Pyruvate metabolism in Paeniclostridium sordellii R15892
Subsystem of AGORA2 Paeniclostridium sordellii R15892, a genome-scale metabolic model of Paeniclostridium sordellii R15892, version 2.01. It holds 18 reactions and 21 genes.
Reactions are grouped by the subsystem they have in other AGORA2 strains.

1. aldehyde dehydrogenase (aminoacetaldehyde, nad[c]), EC 1.2.1.3
   Aminoacetaldehyde + Water + Nicotinamide adenine dinucleotide <-> Glycine + 2 proton + Nicotinamide adenine dinucleotide - reduced  (cytoplasm)
   Genes: Paeniclostridium_sordellii_R15892__.RAST.CDS.1590

2. acetaldehyde dehydrogenase (acetylating), EC 1.2.1.10
   Acetaldehyde + Coenzyme A + Nicotinamide adenine dinucleotide <-> Acetyl-CoA + proton + Nicotinamide adenine dinucleotide - reduced  (cytoplasm)
   Genes: Paeniclostridium_sordellii_R15892__.RAST.CDS.2887

3. Acetyl-CoA:carbon-dioxide ligase (ADP-forming), EC 6.4.1.2
   Acetyl-CoA + Carboxybiotin-carboxyl-carrier protein -> Holocarboxylase (biotin covalent bound to Lys residue of apoC) + Malonyl-CoA  (cytoplasm)
   Genes: (Paeniclostridium_sordellii_R15892__.RAST.CDS.638 or Paeniclostridium_sordellii_R15892__.RAST.CDS.1112) and (Paeniclostridium_sordellii_R15892__.RAST.CDS.639 or Paeniclostridium_sordellii_R15892__.RAST.CDS.1112)

4. Pyruvate-flavodoxin oxidoreductase (EC 1.2.7.-), EC 1.2.7.1
   Acetyl-CoA + Carbon dioxide + Reduced ferredoxin <-> Coenzyme A + Oxidized ferredoxin + proton + Pyruvate  (cytoplasm)
   Genes: Paeniclostridium_sordellii_R15892__.RAST.CDS.2072 or Paeniclostridium_sordellii_R15892__.RAST.CDS.1886

5. D-Lactate Dehydrogenase, EC 1.1.1.28
   D-lactate + Nicotinamide adenine dinucleotide <-> proton + Nicotinamide adenine dinucleotide - reduced + Pyruvate  (cytoplasm)
   Genes: Paeniclostridium_sordellii_R15892__.RAST.CDS.2900

6. pyruvate formate lyase, EC 2.3.1.54
   Coenzyme A + Pyruvate -> Acetyl-CoA + Formate  (cytoplasm)
   Genes: Paeniclostridium_sordellii_R15892__.RAST.CDS.1200 or Paeniclostridium_sordellii_R15892__.RAST.CDS.115 or Paeniclostridium_sordellii_R15892__.RAST.CDS.2985 or Paeniclostridium_sordellii_R15892__.RAST.CDS.114 or Paeniclostridium_sordellii_R15892__.RAST.CDS.2984

7. phosphotransacetylase, EC 2.3.1.8
   Acetyl-CoA + hydrogenphosphate <-> Acetyl phosphate + Coenzyme A  (cytoplasm)

8. acetate kinase, EC 2.7.2.1
   Acetate + ATP <-> Acetyl phosphate + ADP  (cytoplasm)
   Genes: Paeniclostridium_sordellii_R15892__.RAST.CDS.2157

9. alcohol dehydrogenase (glycerol), EC 1.1.1.1
   D-Glyceraldehyde + proton + Nicotinamide adenine dinucleotide - reduced <-> Glycerol + Nicotinamide adenine dinucleotide  (cytoplasm)
   Genes: Paeniclostridium_sordellii_R15892__.RAST.CDS.2887 or Paeniclostridium_sordellii_R15892__.RAST.CDS.354

10. alcohol dehydrogenase (butanol), EC 1.1.1.-
   butanol + Nicotinamide adenine dinucleotide <-> Butanal + proton + Nicotinamide adenine dinucleotide - reduced  (cytoplasm)
   Genes: unknown gene and Paeniclostridium_sordellii_R15892__.RAST.CDS.930

11. D-Lactate dehydrogenase irreversible, EC 1.1.2.4, 1.1.2.5
   2 Ferricytochrome c + D-lactate -> 2 Ferrocytochrome C + 2 proton + Pyruvate  (cytoplasm)
   Genes: Paeniclostridium_sordellii_R15892__.RAST.CDS.2900

12. D-lactate dehydrogenase, EC 1.1.2.4
   D-lactate + Ubiquinone-8 -> Pyruvate + Ubiquinol-8  (cytoplasm)
   Genes: Paeniclostridium_sordellii_R15892__.RAST.CDS.2900

13. L-Lactate dehydrogenase, irreversible
   2 Ferricytochrome c + L-lactate -> 2 Ferrocytochrome C + 2 proton + Pyruvate  (cytoplasm)
   Genes: Paeniclostridium_sordellii_R15892__.RAST.CDS.515 or Paeniclostridium_sordellii_R15892__.RAST.CDS.2692

14. L-Lactate dehydrogenase (ubiquinone), EC 1.1.2.3
   L-lactate + Ubiquinone-8 -> Pyruvate + Ubiquinol-8  (cytoplasm)
   Genes: Paeniclostridium_sordellii_R15892__.RAST.CDS.2692 or Paeniclostridium_sordellii_R15892__.RAST.CDS.515

15. L-Lactate dehydrogenase (menaquinone), EC 1.1.2.3
   L-lactate + Menaquinone 8 -> Menaquinol 8 + Pyruvate  (cytoplasm)
   Genes: Paeniclostridium_sordellii_R15892__.RAST.CDS.515 or Paeniclostridium_sordellii_R15892__.RAST.CDS.2692

16. Malic Enzyme (NADP), EC 1.1.1.40
   L-malate + Nicotinamide adenine dinucleotide phosphate -> Carbon dioxide + Nicotinamide adenine dinucleotide phosphate - reduced + Pyruvate  (cytoplasm)
   Genes: Paeniclostridium_sordellii_R15892__.RAST.CDS.3389

17. Methylglyoxal Synthase, EC 4.2.3.3
   Dihydroxyacetone phosphate -> methylglyoxal + hydrogenphosphate  (cytoplasm)
   Genes: Paeniclostridium_sordellii_R15892__.RAST.CDS.1860

18. Lactoylglutathione Lyase, EC 4.4.1.5
   Reduced glutathione + methylglyoxal -> (R)-S-lactoylglutathionate(1-)  (cytoplasm)
   Genes: Paeniclostridium_sordellii_R15892__.RAST.CDS.2577